Organism: Starkeya nomas. Proteins placed by automatic annotation (unreviewed entries).

Sub-pathway: sirohydrochlorin from precorrin-2
Step 1 of 1: precorrin-2 dehydrogenase (EC 1.3.1.76). Genes: cysG (STARVERO_04196, A0A5S9Q7S8)
  precorrin-2 + NAD(+) = sirohydrochlorin + NADH + 2 H(+) [RHEA:15613]

Pathway: siroheme biosynthesis (porphyrin-containing compound metabolism) in Starkeya nomas.
